Tricarboxylic acid cycle in Methanococcoides burtonii DSM 6242

Class: Carbohydrate metabolism. Proteins placed by automatic annotation (unreviewed entries).

Sub-pathway: isocitrate from oxaloacetate
Step 2 of 2: aconitate hydratase (EC 4.2.1.3); 2-methylisocitrate dehydratase (EC 4.2.1.99). Genes: acnB (Mbur_0316, Q12Z08)
  citrate = D-threo-isocitrate [RHEA:10336]
  (2S,3R)-3-hydroxybutane-1,2,3-tricarboxylate = 2-methyl-cis-aconitate + H2O [RHEA:17941]
